Organism: Erigeron canadensis
Source: MapMan bin assignment (PLAZA 5.0)

Biosynthesis (6):
ECA232G3413, ECA234G0444, ECA234G1345, ECA238G2599, ECA240G4482, ECA246G1005

Salvage pathway (9):
ECA232G2562, ECA236G1538, ECA246G3365, ECA248G2989, ECA238G3044, ECA248G0659, ECA240G3820, ECA240G2456, ECA232G4758

Catabolism (2):
ECA233G4670 ECA246G2445

MapMan bin: Nucleotide metabolism > deoxynucleotides
Identifier: 6.3
Parent bin: Nucleotide metabolism
Child terms with annotated genes: Nucleotide metabolism > deoxynucleotides > biosynthesis (6); Nucleotide metabolism > deoxynucleotides > salvage pathway (9); Nucleotide metabolism > deoxynucleotides > catabolism (2)
